Organism: Blattabacterium Blattella germanica Bge Alboraia, genome GCF_000022605.2 (Bacteroidota); 10 of 15 orthologous groups of one pathway present.

- AccB, Biotin carboxyl carrier protein (COG0511): BLBBGE_RS02545 (WP_012841036.1, 154 aa)
- AccC, Biotin carboxylase (COG0439; EC 6.3.4.14): BLBBGE_RS02550 (WP_012841037.1, 453 aa)
  N(6)-biotinyl-L-lysyl-[protein] + hydrogencarbonate + ATP = N(6)-carboxybiotinyl-L-lysyl-[protein] + ADP + phosphate + H(+)
- AccD, Acetyl-CoA carboxylase beta subunit (COG0777; EC 6.4.1.2): BLBBGE_RS02360 (WP_012840999.1, 279 aa)
  hydrogencarbonate + acetyl-CoA + ATP = malonyl-CoA + ADP + phosphate + H(+)
- FabD, Malonyl CoA-acyl carrier protein transacylase (COG0331; EC 2.3.1.39): BLBBGE_RS02645 (WP_012841055.1, 289 aa)
  holo-[ACP] + malonyl-CoA = malonyl-[ACP] + CoA
- FabH, 3-oxoacyl-[acyl-carrier-protein] synthase III (COG0332; EC 2.3.1.41;EC 2.3.1.180): BLBBGE_RS00550 (WP_012840657.1, 377 aa)
  a fatty acyl-[ACP] + malonyl-[ACP] + H(+) = a 3-oxoacyl-[ACP] + holo-[ACP] + CO2; malonyl-[ACP] + acetyl-CoA + H(+) = 3-oxobutanoyl-[ACP] + CO2 + CoA
- FabG, 3-oxoacyl-[acyl-carrier-protein] reductase (COG1028; EC 1.1.1.100): BLBBGE_RS00280 (WP_012840605.1, 244 aa)
  a (3R)-hydroxyacyl-[ACP] + NADP(+) = a 3-oxoacyl-[ACP] + NADPH + H(+)
- FabA, 3-hydroxymyristoyl/3-hydroxydecanoyl-[acyl carrier protein] dehydratase (COG0764; EC 4.2.1.59): BLBBGE_RS00180 (WP_012840587.1, 424 aa)
  a (3R)-hydroxyacyl-[ACP] = a (2E)-enoyl-[ACP] + H2O
- FabI, Enoyl-[acyl-carrier-protein] reductase (COG0623; EC 1.3.1.9): BLBBGE_RS01700 (WP_012840872.1, 266 aa)
  a 2,3-saturated acyl-[ACP] + NAD(+) = a (2E)-enoyl-[ACP] + NADH + H(+)
- FabB, 3-oxoacyl-[acyl-carrier-protein] synthase (COG0304; EC 2.3.1.41): BLBBGE_RS00390 (WP_012840627.1, 419 aa)
  a fatty acyl-[ACP] + malonyl-[ACP] + H(+) = a 3-oxoacyl-[ACP] + holo-[ACP] + CO2
- AcpP, Acyl carrier protein (COG0236): BLBBGE_RS00385 (WP_012840626.1, 88 aa)
Not found in this genome: AccA (COG0825), PaaJ (COG0183), FadB (COG1250), CaiD (COG1024), CaiA (COG1960)

Pathway or system: Fatty acids biosynthesis.
